Organism: Gossypium hirsutum
Source: MapMan bin assignment (PLAZA 5.0)

Genes assigned to this bin (4):
Gohir.A05G343500, Gohir.A13G021000, Gohir.D04G081800, Gohir.D13G021500

MapMan bin: Lipid metabolism > glycerolipid biosynthesis > phosphatidylglycerol > phosphatidylglycerophosphate synthase (PGPS)
Identifier: 5.2.7.2
Parent bin: Lipid metabolism > glycerolipid biosynthesis > phosphatidylglycerol
